A KEGG organism pathway
Organism: Candidatus Beckwithbacteria bacterium GW2011_GWC1_49_16 (Prokaryotes > Bacteria > Bacteria incertae sedis > Bacteria candidate phyla)
Derived from the reference map by orthology, which does not show that the pathway is active here.

## Reactions
- UDP-alpha-D-galactose <=> UDP-glucose. UDP-glucose <=> UDP-alpha-D-galactose (R00291, EC 5.1.3.2). Catalysed by UDP-glucose 4-epimerase: UY43_C0001G0741, UY43_C0001G0864, galE (UY43_C0001G0679).
- D-Glucose 1-phosphate <=> UDP-glucose. UTP + D-Glucose 1-phosphate <=> Diphosphate + UDP-glucose (R00289, EC 2.7.7.9). Catalysed by UTP--glucose-1-phosphate uridylyltransferase: UY43_C0001G0301.

The pathway described above: Galactose metabolism - Candidatus Beckwithbacteria bacterium GW2011_GWC1_49_16
KEGG pathway mib00052
Class: Metabolism > Carbohydrate metabolism
